Fatty Acid Degradation in unclassified Rhodospirillaceae (metagenomic species pangenome msp_0830)
Subsystem of Gut microbiome atlas model msp_0830, a genome-scale metabolic model of unclassified Rhodospirillaceae (metagenomic species pangenome msp_0830). It holds 3 reactions.
The model file names no subsystems; reactions are grouped by the subsystem or pathway that their identifiers have in BiGG, VMH, KEGG or MetaCyc, so a group may be only a fragment of its pathway.

1. (S)-3-Hydroxybutanoyl-CoA hydro-lyase (rxn02167), EC 4.2.1.17
   (S)-3-Hydroxybutyryl-CoA <=> H2O + Crotonyl-CoA  (cytosol)

2. primary_alcohol:NAD+ oxidoreductase (rxn05871), EC 1.1.1.1, 1.1.1.71
   NADH + H+ + RCHO => NAD + 1-Alcohol  (cytosol)

3. Rubredoxin:NAD+ oxidoreductase (rxn06071), EC 1.18.1.1, 1.18.1.4
   NAD + Reduced rubredoxin <=> NADH + H+ + Oxidized rubredoxin  (cytosol)